A KEGG organism pathway
Organism: Mycolicibacter sinensis (Prokaryotes > Bacteria > Actinomycetota > Mycolicibacter)
Projected from a reference pathway through KEGG orthologs, so not all of it need apply to this organism.

Reactions:
  L-Alanine <=> D-Alanine (R00401, EC 5.1.1.1). Catalysed by alanine racemase: alr (JDM601_3243).
  D-Alanine => D-Alanyl-D-alanine. ATP + 2 D-Alanine <=> ADP + Orthophosphate + D-Alanyl-D-alanine (R01150, EC 6.3.2.4). Catalysed by D-alanine-D-alanine ligase: ddl (JDM601_2684).
  D-Glutamine => D-Glutamate. D-Glutamine + H2O <=> D-Glutamate + Ammonia (R01579, EC 3.5.1.2). Catalysed by glutaminase: JDM601_1321; phosphoribosylformylglycinamidine synthase subunit PurQ / glutaminase: purQ (JDM601_3573).
  D-Glutamate => UDP-N-acetylmuramoyl-L-alanyl-D-glutamate. ATP + UDP-N-acetylmuramoyl-L-alanine + D-Glutamate <=> ADP + Orthophosphate + UDP-N-acetylmuramoyl-L-alanyl-D-glutamate (R02783, EC 6.3.2.9). Catalysed by UDP-N-acetylmuramoylalanine--D-glutamate ligase: murD (JDM601_1741).
  L-Glutamate <=> D-Glutamate (R00260, EC 5.1.1.3). Catalysed by glutamate racemase: murI (JDM601_1341).
  D-Phenylalanine => Phenylpyruvate. D-Phenylalanine + H2O + Quinone <=> Phenylpyruvate + Ammonia + Hydroquinone (R01374, EC 1.4.5.1). Catalysed by D-amino-acid dehydrogenase: JDM601_2811.
  LL-2,6-Diaminoheptanedioate <=> meso-2,6-Diaminoheptanedioate (R02735, EC 5.1.1.7). Catalysed by diaminopimelate epimerase: dapF (JDM601_2468).
  meso-2,6-Diaminoheptanedioate => L-Lysine. meso-2,6-Diaminoheptanedioate <=> L-Lysine + CO2 (R00451, EC 4.1.1.20). Catalysed by diaminopimelate decarboxylase: lysA (JDM601_1292).

The pathway described above: D-Amino acid metabolism - Mycolicibacter sinensis
KEGG pathway mjd00470
Class: Metabolism > Metabolism of other amino acids
